7,8-dihydroneopterin triphosphate biosynthesis in Nocardia huaxiensis

Class: Cofactor biosynthesis. Proteins placed by automatic annotation (unreviewed entries).

Sub-pathway: 7,8-dihydroneopterin triphosphate from GTP
Step 1 of 1: GTP cyclohydrolase I (EC 3.5.4.16). Genes: folE (H0264_03405, A0A7D6VC02)
  GTP + H2O = 7,8-dihydroneopterin 3'-triphosphate + formate + H(+) [RHEA:17473]
